# Chloroalkane and chloroalkene degradation - Pseudanabaena galeata
KEGG pathway pgx00625
Organism: Pseudanabaena galeata (Prokaryotes > Bacteria > Cyanobacteriota > Pseudanabaena)
Derived from the reference map by orthology, which does not show that the pathway is active here.
Only part of this genome's gene assignments is listed here.
Class: Metabolism > Xenobiotics biodegradation and metabolism

Reactions:
- Chloroacetaldehyde => Chloroacetic acid. Chloroacetaldehyde + NAD+ + H2O <=> Chloroacetic acid + NADH + H+ (R05286, EC 1.2.1.3). Catalysed by aldehyde dehydrogenase (NAD+): OA858_12395.
- trans-3-Chloro-2-propene-1-ol => trans-3-Chloroallyl aldehyde. trans-3-Chloro-2-propene-1-ol + NAD+ <=> trans-3-Chloroallyl aldehyde + NADH + H+ (R05233, EC 1.1.1.1). Catalysed by S-(hydroxymethyl)glutathione dehydrogenase / alcohol dehydrogenase: OA858_17670.
- trans-3-Chloroallyl aldehyde => trans-3-Chloroacrylic acid. trans-3-Chloroallyl aldehyde + H2O <=> trans-3-Chloroacrylic acid + 2 H+ (R05237, EC 1.2.1.3). Catalysed by aldehyde dehydrogenase (NAD+): OA858_12395.
- cis-3-Chloro-2-propene-1-ol => cis-3-Chloroallyl aldehyde. cis-3-Chloro-2-propene-1-ol + NAD+ <=> cis-3-Chloroallyl aldehyde + NADH + H+ (R05234, EC 1.1.1.1). Catalysed by S-(hydroxymethyl)glutathione dehydrogenase / alcohol dehydrogenase: OA858_17670.
- cis-3-Chloroallyl aldehyde => cis-3-Chloroacrylic acid. cis-3-Chloroallyl aldehyde + H2O <=> cis-3-Chloroacrylic acid + 2 H+ (R05238, EC 1.2.1.3). Catalysed by aldehyde dehydrogenase (NAD+): OA858_12395.
- Acetylene => Ethylene. Acetylene + Reduced ferredoxin + 2 H+ + ATP + H2O <=> Ethylene + Oxidized ferredoxin + ADP + Orthophosphate (R05496, EC 1.18.6.1). Catalysed by nitrogenase molybdenum-iron protein alpha chain: nifD (OA858_05235); nitrogenase iron protein NifH: nifH (OA858_05240); nitrogenase molybdenum-iron protein beta chain: nifK (OA858_05230).
